AGORA2 Enterococcus durans IPLA 655: Phenylalanine metabolism
Organism: Enterococcus durans IPLA 655
12 reactions and 17 genes.

- D-Erythrose 4-phosphate + H2O + Phosphoenolpyruvate => 2-Dehydro-3-deoxy-D-arabino-heptonate 7-phosphate + phosphate in the cytosol. 3-deoxy-D-arabino-heptulosonate 7-phosphate synthetase (EC 4.1.2.15), encoded by unknown genes and (H318_RS25125 or H318_RS18710).
- 2-Dehydro-3-deoxy-D-arabino-heptonate 7-phosphate => 3-Dehydroquinate + phosphate in the cytosol. 3-dehydroquinate synthase (EC 4.2.3.4), encoded by H318_RS25120 or aroB.
- 3-Dehydroquinate => 3-Dehydroshikimate + H2O in the cytosol. 3-dehydroquinate dehydratase, irreversible (EC 4.2.1.10), encoded by H318_RS20365.
- 3-Dehydroshikimate + H+ + NADPH <=> NADP+ + Shikimate in the cytosol. shikimate dehydrogenase (EC 1.1.1.25), encoded by H318_RS18715 or WP_005876039.1.
- ATP + Shikimate => ADP + H+ + Shikimate 5-phosphate in the cytosol. shikimate kinase (EC 2.7.1.71), encoded by 1288492.4.1891_1.peg.
- Phosphoenolpyruvate + Shikimate 5-phosphate <=> 5-O-(1-Carboxyvinyl)-3-phosphoshikimate + phosphate in the cytosol. 3-phosphoshikimate 1-carboxyvinyltransferase (EC 2.5.1.19), encoded by 1288492.4.1892_6.peg.
- 5-O-(1-Carboxyvinyl)-3-phosphoshikimate => chorismate + phosphate in the cytosol. chorismate synthase (EC 4.2.3.5), encoded by 1288492.4.1894_9.peg.
- chorismate => Prephenate in the cytosol. chorismate mutase (EC 5.4.99.5), encoded by 1288492.4.167_10.peg.
- L-Arogenate + Oxaloacetate <=> L-aspartate + Prephenate in the cytosol. L-arogenate:2-oxoglutarate aminotransferase (EC 2.6.1.57), encoded by 1288492.4.1910_18.peg or 1288492.4.331_21.peg or 1288492.4.349_21.peg or 1288492.4.744_21.peg.
- H+ + Prephenate => CO2 + H2O + keto-phenylpyruvate in the cytosol. prephenate dehydratase (EC 4.2.1.51), encoded by 1288492.4.1890_13.peg.
- 2-Oxoglutarate + D-Phenylalanine <=> D-Glutamate + keto-phenylpyruvate in the cytosol. D-Phenylalanine:2-oxoglutarate aminotransferase, encoded by WP_005875062.1.
- 2-Oxoglutarate + L-phenylalanine <=> L-glutamate + keto-phenylpyruvate in the cytosol. Phenylalanine Transaminase (EC 2.6.1.1, 2.6.1.42, 2.6.1.5, 2.6.1.57, 2.6.1.58, 2.6.1.9), encoded by 1288492.4.1910_18.peg or 1288492.4.331_21.peg or 1288492.4.349_21.peg or 1288492.4.744_21.peg.

Genes: 1288492.4.167_10.peg, 1288492.4.1894_9.peg, H318_RS25125, H318_RS18710, H318_RS25120, aroB, H318_RS20365, 1288492.4.1910_18.peg, 1288492.4.331_21.peg, 1288492.4.349_21.peg, 1288492.4.744_21.peg, WP_005875062.1, 1288492.4.1890_13.peg, 1288492.4.1892_6.peg, H318_RS18715, WP_005876039.1, 1288492.4.1891_1.peg